EMBL GEMs Jiangella alkaliphila DSM 45079: Nucleotide Salvage Pathway
Organism: Jiangella alkaliphila DSM 45079
98 reactions and 59 genes.
The model file names no subsystems; reactions are grouped by the subsystem or pathway that their identifiers have in BiGG, VMH, KEGG or MetaCyc, so a group may be only a fragment of its pathway.

1. Adenylate kinase (ADK1), EC 2.7.4.3
   AMP + ATP <=> 2 ADP  (cytosol)
   Genes: WP_046772635.1

2. Adentylate kinase (GTP) (ADK3), EC 2.7.4.4
   AMP + GTP <=> ADP + GDP  (cytosol)
   Genes: WP_046772635.1

3. Adenylate cyclase (ADNCYC), EC 4.6.1.1
   ATP => CAMP + Diphosphate  (cytosol)
   Genes: WP_046769513.1 or WP_046770101.1 or WP_046772645.1

4. 3',5'-cyclic-nucleotide phosphodiesterase (PDE1), EC 3.1.4.53
   CAMP + H2O => AMP + H+  (cytosol)
   Genes: WP_083421356.1

5. ATP amine hydrolysis (spontaneous) (ATPHs), EC 3.5.4.18
   ATP + H+ + H2O => ITP + Ammonium  (cytosol)
   Genes: none (spontaneous)

6. Adentylate kinase (ITP) (ADK4)
   AMP + ITP <=> ADP + IDP  (cytosol)
   Genes: WP_046772635.1

7. Nucleoside-triphosphatase (ITP) (NTP10), EC 3.6.1.5
   H2O + ITP => H+ + IDP + Phosphate  (cytosol)
   Genes: WP_046769730.1 or WP_082155434.1

8. Nucleoside triphosphate pyrophosphorylase (itp) (NTPP9), EC 3.6.1.8
   H2O + ITP => H+ + IMP + Diphosphate  (cytosol)
   Genes: WP_046768623.1 or WP_082155567.1

9. 5'-nucleotidase (IMP) (NTD11), EC 3.1.3.5
   H2O + IMP => Inosine + Phosphate  (cytosol)
   Genes: WP_046769277.1

10. Inosine hydrolase (INSH), EC 3.2.2.8
   H2O + Inosine => Hypoxanthine + D-Ribose  (cytosol)
   Genes: WP_082155257.1

11. Hypoxanthine dehydrogenase (HXAND), EC 1.17.1.4
   H2O + Hypoxanthine + NAD+ => H+ + NADH + Xanthine  (cytosol)
   Genes: WP_046771794.1 or (WP_046772235.1 and WP_046772236.1)

12. Purine-nucleoside phosphorylase (Xanthosine) (PUNP7), EC 2.4.2.1
   Phosphate + Xanthosine <=> Alpha-D-Ribose 1-phosphate + Xanthine  (cytosol)
   Genes: WP_046768911.1 or WP_046772179.1

13. Purine-nucleoside phosphorylase (Adenosine) (PUNP1), EC 2.4.2.1
   Adenosine + Phosphate <=> Adenine + Alpha-D-Ribose 1-phosphate  (cytosol)
   Genes: WP_046768911.1 or WP_046772179.1

14. Adenine phosphoribosyltransferase (ADPT), EC 2.4.2.8
   Adenine + 5-Phospho-alpha-D-ribose 1-diphosphate => AMP + Diphosphate  (cytosol)
   Genes: WP_046770518.1

15. Purine-nucleoside phosphorylase (Deoxyadenosine) (PUNP2), EC 2.4.2.1
   Deoxyadenosine + Phosphate <=> 2-Deoxy-D-ribose 1-phosphate + Adenine  (cytosol)
   Genes: WP_046768911.1 or WP_046772179.1

16. Deoxyuridine phosphorylase (DURIPP), EC 2.4.2.4
   Deoxyuridine + Phosphate <=> 2-Deoxy-D-ribose 1-phosphate + Uracil  (cytosol)
   Genes: WP_046772179.1

17. Purine-nucleoside phosphorylase (Deoxyguanosine) (PUNP4), EC 2.4.2.4
   Deoxyguanosine + Phosphate <=> 2-Deoxy-D-ribose 1-phosphate + Guanine  (cytosol)
   Genes: WP_046768911.1 or WP_046772179.1

18. Purine-nucleoside phosphorylase (Deoxyinosine) (PUNP6), EC 2.4.2.4
   Deoxyinosine + Phosphate <=> 2-Deoxy-D-ribose 1-phosphate + Hypoxanthine  (cytosol)
   Genes: WP_046768911.1 or WP_046772179.1

19. Thymidine phosphorylase (TMDPP), EC 2.4.2.4
   Phosphate + Thymidine <=> 2-Deoxy-D-ribose 1-phosphate + Thymine  (cytosol)
   Genes: WP_046768945.1

20. Hypoxanthine phosphoribosyltransferase (Hypoxanthine) (HXPRT), EC 2.4.2.8
   Hypoxanthine + 5-Phospho-alpha-D-ribose 1-diphosphate => IMP + Diphosphate  (cytosol)
   Genes: WP_046766558.1

21. Purine-nucleoside phosphorylase (Inosine) (PUNP5), EC 2.4.2.15
   Inosine + Phosphate <=> Hypoxanthine + Alpha-D-Ribose 1-phosphate  (cytosol)
   Genes: WP_046768911.1 or WP_046772179.1

22. Purine-nucleoside phosphorylase (Guanosine) (PUNP3), EC 2.4.2.15
   Guanosine + Phosphate <=> Guanine + Alpha-D-Ribose 1-phosphate  (cytosol)
   Genes: WP_046768911.1 or WP_046772179.1

23. Guanine deaminase (GUAD), EC 3.5.4.3
   Guanine + H+ + H2O => Ammonium + Xanthine  (cytosol)
   Genes: WP_046770712.1 or WP_046772237.1

24. Xanthine dehydrogenase (XAND), EC 1.17.1.4
   H2O + NAD+ + Xanthine => H+ + NADH + Urate  (cytosol)
   Genes: WP_046770553.1 or WP_046771794.1 or (WP_046772235.1 and WP_046772236.1)

25. Guanine phosphoribosyltransferase (GUAPRT), EC 2.4.2.8
   Guanine + 5-Phospho-alpha-D-ribose 1-diphosphate => GMP + Diphosphate  (cytosol)
   Genes: WP_046766558.1 or WP_046770518.1

26. Guanylate kinase (GMP:ATP) (GK1), EC 2.7.4.8
   ATP + GMP <=> ADP + GDP  (cytosol)
   Genes: WP_063932628.1

27. Uracil phosphoribosyltransferase (UPPRT), EC 2.4.2.9
   5-Phospho-alpha-D-ribose 1-diphosphate + Uracil => Diphosphate + UMP  (cytosol)
   Genes: WP_046771775.1 or WP_046771966.1

28. 5'-nucleotidase (UMP) (NTD2), EC 3.1.3.5
   H2O + UMP => Phosphate + Uridine  (cytosol)
   Genes: WP_046769277.1

29. Uridine kinase  ATPUridine (URIK1), EC 2.7.1.48
   ATP + Uridine => ADP + H+ + UMP  (cytosol)
   Genes: WP_052762483.1

30. UMP kinase (UMPK), EC 2.7.4.4
   ATP + UMP <=> ADP + UDP  (cytosol)
   Genes: WP_046769224.1 or WP_082155040.1

31. Uridine kinase (GTP:Uridine) (URIK2), EC 2.7.1.48
   GTP + Uridine => GDP + H+ + UMP  (cytosol)
   Genes: WP_052762483.1

32. Cytosine deaminase (CSND), EC 3.5.4.1
   Cytosine + H+ + H2O => Ammonium + Uracil  (cytosol)
   Genes: WP_046771970.1

33. Cytidylate kinase (CMP) (CYTK1), EC 2.7.4.25
   ATP + CMP <=> ADP + CDP  (cytosol)
   Genes: WP_046769224.1

34. Nucleoside-diphosphate kinase (ATP:CDP) (NDPK3), EC 2.7.4.6
   ATP + CDP <=> ADP + CTP  (cytosol)
   Genes: WP_082155020.1

35. Nucleoside-triphosphatase (CTP) (NTP5), EC 3.6.1.5
   CTP + H2O => CDP + H+ + Phosphate  (cytosol)
   Genes: WP_046769730.1 or WP_082155434.1

36. Ribonucleoside-diphosphate reductase (CDP) (RNDR3), EC 1.17.4.1
   CDP + Reduced thioredoxin => DCDP + H2O + Oxidized thioredoxin  (cytosol)
   Genes: WP_046767660.1 or WP_046769393.1 or WP_046772935.1 or (WP_046766900.1 and WP_046766901.1)

37. Cytidylate kinase (dCMP) (CYTK2), EC 2.7.4.25
   ATP + DCMP <=> ADP + DCDP  (cytosol)
   Genes: WP_046769224.1

38. Nucleoside-diphosphate kinase (ATP:dCDP) (NDPK7), EC 2.7.4.6
   ATP + DCDP <=> ADP + DCTP  (cytosol)
   Genes: WP_082155020.1

39. DCTP deaminase (DCTPD), EC 3.5.4.13
   DCTP + H+ + H2O => DUTP + Ammonium  (cytosol)
   Genes: WP_046767807.1

40. DUTP diphosphatase (DUTPDP), EC 3.6.1.23
   DUTP + H2O => DUMP + H+ + Diphosphate  (cytosol)
   Genes: WP_046770082.1 or WP_082155567.1

41. 5'-nucleotidase (dUMP) (NTD1), EC 3.1.3.89
   DUMP + H2O => Deoxyuridine + Phosphate  (cytosol)
   Genes: WP_046769277.1

42. Deoxyuridine kinase (ATP:Deoxyuridine) (DURIK1), EC 2.7.1.21
   ATP + Deoxyuridine => ADP + DUMP + H+  (cytosol)
   Genes: WP_046770092.1

43. Thymidylate synthase (TMDS), EC 2.1.1.45
   DUMP + 5,10-Methylenetetrahydrofolate => 7,8-Dihydrofolate + DTMP  (cytosol)
   Genes: WP_046770391.1

44. DTMP kinase (DTMPK), EC 2.7.4.9
   ATP + DTMP <=> ADP + DTDP  (cytosol)
   Genes: WP_082154920.1

45. Nucleoside-diphosphate kinase (ATP:dTDP) (NDPK4), EC 2.7.4.6
   ATP + DTDP <=> ADP + DTTP  (cytosol)
   Genes: WP_082155020.1

46. Nucleoside triphosphate pyrophosphorylase (dttp) (NTPP7), EC 3.6.1.19
   DTTP + H2O => DTMP + H+ + Diphosphate  (cytosol)
   Genes: WP_082155567.1

47. 5'-nucleotidase (dTMP) (NTD5), EC 3.1.3.89
   DTMP + H2O => Phosphate + Thymidine  (cytosol)
   Genes: WP_046769277.1

48. Thymidine kinase (ATP:thymidine) (TMDK1), EC 2.7.1.21
   ATP + Thymidine => ADP + DTMP + H+  (cytosol)
   Genes: WP_046770092.1

49. Uridylate kinase (dUMP) (URIDK2r), EC 2.7.4.9
   ATP + DUMP <=> ADP + DUDP  (cytosol)
   Genes: WP_046769224.1 or WP_082154920.1

50. Nucleoside-diphosphate kinase (ATP:dUDP) (NDPK6), EC 2.7.4.6
   ATP + DUDP <=> ADP + DUTP  (cytosol)
   Genes: WP_082155020.1

51. Nucleoside triphosphate pyrophosphorylase (dctp) (NTPP3), EC 3.6.1.65
   DCTP + H2O => DCMP + H+ + Diphosphate  (cytosol)
   Genes: WP_046769751.1 or WP_046771938.1 or WP_082155567.1

52. 5'-nucleotidase (dCMP) (NTD3), EC 3.1.3.89
   DCMP + H2O => Deoxycytidine + Phosphate  (cytosol)
   Genes: WP_046769277.1

53. Nucleoside triphosphate pyrophosphorylase (ctp) (NTPP4), EC 3.6.1.8
   CTP + H2O => CMP + H+ + Diphosphate  (cytosol)
   Genes: WP_046769751.1 or WP_046771938.1 or WP_082155567.1

54. Diguanylate cyclase (DGUNC)
   2 GTP => 2 Diphosphate + Cyclic diguanosine monophosphate  (cytosol)
   Genes: WP_046767045.1 or WP_052763236.1 or WP_082155071.1 or WP_082155094.1 or WP_082155201.1 or WP_082155608.1

55. GTP diphosphohydrolase (GTPH1), EC 3.6.1.5
   GTP + 2 H2O => GMP + 2 H+ + 2 Phosphate  (cytosol)
   Genes: WP_082155472.1

56. GTP amine hydrolysis (spontaneous) (GTPHs)
   GTP + H+ + H2O => Ammonium + XTP  (cytosol)
   Genes: none (spontaneous)

57. Nucleoside triphosphate pyrophosphorylase (xtp) (NTPP11), EC 3.6.1.66
   H2O + XTP => H+ + Diphosphate + Xanthosine 5'-phosphate  (cytosol)
   Genes: WP_046768623.1

58. 5'-nucleotidase (XMP) (NTD10), EC 3.1.3.5
   H2O + Xanthosine 5'-phosphate => Phosphate + Xanthosine  (cytosol)
   Genes: WP_046769277.1

59. Guanylate cyclase (GUACYC), EC 4.6.1.2
   GTP => 3',5'-Cyclic GMP + Diphosphate  (cytosol)
   Genes: WP_046772645.1

60. 3',5'-cyclic-nucleotide phosphodiesterase (PDE4), EC 3.1.4.35
   3',5'-Cyclic GMP + H2O => GMP + H+  (cytosol)
   Genes: WP_083421356.1

61. Linear diguanylate phosphodiesterase (LDGUNPD)
   H2O + 5-Phosphoguanylyl(3->5)guanosine => 2 GMP + H+  (cytosol)

62. Nucleoside-diphosphate kinase (ATP:GDP) (NDPK1), EC 2.7.4.6
   ATP + GDP <=> ADP + GTP  (cytosol)
   Genes: WP_082155020.1

63. Nucleoside-diphosphate kinase (ATP:UDP) (NDPK2), EC 2.7.4.6
   ATP + UDP <=> ADP + UTP  (cytosol)
   Genes: WP_082155020.1

64. Nucleoside triphosphate pyrophosphorylase (utp) (NTPP8), EC 3.6.1.8
   H2O + UTP => H+ + Diphosphate + UMP  (cytosol)
   Genes: WP_082155567.1

65. Nicotinate-nucleotide adenylyltransferase (NNATr), EC 2.7.7.18
   ATP + H+ + Nicotinate D-ribonucleotide <=> Deamino-NAD+ + Diphosphate  (cytosol)
   Genes: WP_046767479.1

66. 5'-nucleotidase (XMP) (NTD10pp), EC 3.1.3.5
   H2O + Xanthosine 5'-phosphate => Phosphate + Xanthosine  (periplasm)
   Genes: WP_052762046.1

67. 5'-nucleotidase (IMP) (NTD11pp), EC 3.1.3.5
   H2O + IMP => Inosine + Phosphate  (periplasm)
   Genes: WP_052762046.1

68. 5'-nucleotidase (UMP) (NTD2pp), EC 3.1.3.5
   H2O + UMP => Phosphate + Uridine  (periplasm)
   Genes: WP_052762046.1

69. 5'-nucleotidase (dCMP) (NTD3pp), EC 3.1.3.89
   DCMP + H2O => Deoxycytidine + Phosphate  (periplasm)
   Genes: WP_052762046.1

70. 5'-nucleotidase (CMP) (NTD4), EC 3.1.3.91
   CMP + H2O => Cytidine + Phosphate  (cytosol)
   Genes: WP_046769277.1

71. Cytidine deaminase (CYTD), EC 3.5.4.5
   Cytidine + H+ + H2O => Ammonium + Uridine  (cytosol)
   Genes: WP_046768947.1

72. ATP:cytidine 5'-phosphotransferase (CYTDK1), EC 2.7.1.48
   ATP + Cytidine => ADP + CMP + H+  (cytosol)
   Genes: WP_052762483.1

73. Cytidine kinase (GTP) (CYTDK2), EC 2.7.1.48
   Cytidine + GTP => CMP + GDP + H+  (cytosol)
   Genes: WP_052762483.1

74. 5'-nucleotidase (CMP) (NTD4pp), EC 3.1.3.91
   CMP + H2O => Cytidine + Phosphate  (periplasm)
   Genes: WP_052762046.1

75. 5'-nucleotidase (dTMP) (NTD5pp), EC 3.1.3.89
   DTMP + H2O => Phosphate + Thymidine  (periplasm)
   Genes: WP_052762046.1

76. 5'-nucleotidase (dAMP) (NTD6pp), EC 3.1.3.89
   DAMP + H2O => Deoxyadenosine + Phosphate  (periplasm)
   Genes: WP_052762046.1

77. 5'-nucleotidase (AMP) (NTD7), EC 3.1.3.5
   AMP + H2O => Adenosine + Phosphate  (cytosol)
   Genes: WP_046769277.1

78. Adenosine deaminase (ADA), EC 3.5.4.4
   Adenosine + H+ + H2O => Inosine + Ammonium  (cytosol)
   Genes: WP_046768932.1 or WP_046772601.1 or WP_082155099.1

79. 5'-nucleotidase (AMP) (NTD7pp), EC 3.1.3.5
   AMP + H2O => Adenosine + Phosphate  (periplasm)
   Genes: WP_052762046.1

80. 5'-nucleotidase (dGMP) (NTD8pp), EC 3.1.3.89
   DGMP + H2O => Deoxyguanosine + Phosphate  (periplasm)
   Genes: WP_052762046.1

81. 5'-nucleotidase (GMP) (NTD9pp), EC 3.1.3.5
   GMP + H2O => Guanosine + Phosphate  (periplasm)
   Genes: WP_052762046.1

82. Nucleoside-triphosphatase (GTP) (NTP3), EC 3.6.5.6
   GTP + H2O => GDP + H+ + Phosphate  (cytosol)
   Genes: WP_046769730.1 or WP_082155434.1

83. Nucleoside triphosphate pyrophosphorylase (gtp) (NTPP2), EC 3.6.1.8
   GTP + H2O => GMP + H+ + Diphosphate  (cytosol)
   Genes: WP_046772182.1 or WP_082155567.1

84. Nucleoside triphosphate pyrophosphorylase (atp) (NTPP6), EC 3.6.1.8
   ATP + H2O => AMP + H+ + Diphosphate  (cytosol)
   Genes: WP_082155567.1

85. Nucleoside triphosphate tripolyhydrolase (NTPTP2)
   GTP + H2O => Guanosine + Inorganic triphosphate  (cytosol)
   Genes: WP_046769833.1

86. Ribonucleoside-diphosphate reductase (ADP) (RNDR1), EC 1.17.4.1
   ADP + Reduced thioredoxin => DADP + H2O + Oxidized thioredoxin  (cytosol)
   Genes: WP_046767660.1 or WP_046769393.1 or WP_046772935.1 or (WP_046766900.1 and WP_046766901.1)

87. Deoxyadenylate kinase (DADK), EC 2.7.4.3
   ATP + DAMP <=> ADP + DADP  (cytosol)
   Genes: WP_046772635.1 or WP_082154954.1

88. Nucleoside-diphosphate kinase (ATP:dADP) (NDPK8), EC 2.7.4.6
   ATP + DADP <=> ADP + DATP  (cytosol)
   Genes: WP_082155020.1

89. Nucleoside triphosphate pyrophosphorylase (datp) (NTPP5), EC 3.6.1.19
   DATP + H2O => DAMP + H+ + Diphosphate  (cytosol)
   Genes: WP_046771650.1 or WP_082155567.1

90. 5'-nucleotidase (dAMP) (NTD6), EC 3.1.3.89
   DAMP + H2O => Deoxyadenosine + Phosphate  (cytosol)
   Genes: WP_046769277.1

91. Deoxyadenosine deaminase (DADA), EC 3.5.4.4
   Deoxyadenosine + H+ + H2O => Deoxyinosine + Ammonium  (cytosol)
   Genes: WP_046772601.1 or WP_082155099.1

92. Ribonucleoside-diphosphate reductase (GDP) (RNDR2), EC 1.17.4.1
   GDP + Reduced thioredoxin => DGDP + H2O + Oxidized thioredoxin  (cytosol)
   Genes: WP_046767660.1 or WP_046769393.1 or WP_046772935.1 or (WP_046766900.1 and WP_046766901.1)

93. Deoxyguanylate kinase (dGMP:ATP) (DGK1), EC 2.7.4.8
   ATP + DGMP <=> ADP + DGDP  (cytosol)
   Genes: WP_063932628.1

94. Nucleoside-diphosphate kinase (ATP:dGDP) (NDPK5), EC 2.7.4.6
   ATP + DGDP <=> ADP + DGTP  (cytosol)
   Genes: WP_082155020.1

95. Nucleoside triphosphate pyrophosphorylase (dgtp) (NTPP1), EC 3.6.1.19
   DGTP + H2O => DGMP + H+ + Diphosphate  (cytosol)
   Genes: WP_046772182.1 or WP_082155567.1

96. 5'-nucleotidase (dGMP) (NTD8), EC 3.1.3.89
   DGMP + H2O => Deoxyguanosine + Phosphate  (cytosol)
   Genes: WP_046769277.1

97. Nucleoside triphosphate tripolyhydrolase (NTPTP1), EC 3.1.5.1
   DGTP + H2O => Deoxyguanosine + Inorganic triphosphate  (cytosol)
   Genes: WP_046769833.1

98. Ribonucleoside-diphosphate reductase (UDP) (RNDR4), EC 1.17.4.1
   Reduced thioredoxin + UDP => DUDP + H2O + Oxidized thioredoxin  (cytosol)
   Genes: WP_046767660.1 or WP_046769393.1 or WP_046772935.1 or (WP_046766900.1 and WP_046766901.1)

Genes: WP_046768932.1, WP_046772601.1, WP_082155099.1, WP_046772635.1, WP_046769513.1, WP_046770101.1, WP_046772645.1, WP_046770518.1, WP_046771970.1, WP_046768947.1, WP_052762483.1, WP_046769224.1, WP_082154954.1, WP_046767807.1, WP_063932628.1, WP_046767045.1, WP_052763236.1, WP_082155071.1, WP_082155094.1, WP_082155201.1, WP_082155608.1, WP_082154920.1, WP_046770092.1, WP_046772179.1, WP_046770082.1, WP_082155567.1, WP_082155472.1, WP_046770712.1, WP_046772237.1, WP_046766558.1, WP_046771794.1, WP_046772235.1, WP_046772236.1, WP_082155257.1, WP_082155020.1, WP_046767479.1, WP_046769277.1, WP_052762046.1, WP_046769730.1, WP_082155434.1, WP_046772182.1, WP_046768623.1, WP_046769751.1, WP_046771938.1, WP_046771650.1, WP_046769833.1, WP_083421356.1, WP_046768911.1, WP_046767660.1, WP_046769393.1, WP_046772935.1, WP_046766900.1, WP_046766901.1, WP_046768945.1, WP_046770391.1, WP_082155040.1, WP_046771775.1, WP_046771966.1, WP_046770553.1